L-leucine biosynthesis in Prochlorococcus marinus str. MIT 9211

Class: Amino-acid biosynthesis. Proteins placed by automatic annotation (unreviewed entries).

Sub-pathway: L-leucine from 3-methyl-2-oxobutanoate
Step 3 of 4: 3-isopropylmalate dehydrogenase (EC 1.1.1.85). Genes: leuB (P9211_09751, A9BAP4)
  (2R,3S)-3-isopropylmalate + NAD(+) = 4-methyl-2-oxopentanoate + CO2 + NADH [RHEA:32271]
Step 4 of 4: branched-chain-amino-acid transaminase (EC 2.6.1.42). Genes: ilvE (P9211_08861, A9BAF5)
  L-isoleucine + 2-oxoglutarate = (S)-3-methyl-2-oxopentanoate + L-glutamate [RHEA:24801]
  L-leucine + 2-oxoglutarate = 4-methyl-2-oxopentanoate + L-glutamate [RHEA:18321]
  L-valine + 2-oxoglutarate = 3-methyl-2-oxobutanoate + L-glutamate [RHEA:24813]
